Polypeptide chain elongation in Streptomyces sparsogenes DSM 40356

Class: Protein biosynthesis. Proteins placed by automatic annotation (unreviewed entries).

Other members. Genes: efp (SPAR_00385, A0A1R1ST80)
